Organism: Eragrostis curvula
Source: MapMan bin assignment (PLAZA 5.0)

Genes assigned to this bin (6):
EJB05_46960, EJB05_46959, EJB05_06878, EJB05_17725, EJB05_57088, EJB05_36321

MapMan bin: Cell wall organisation > hemicellulose > xylan > modification and degradation > O-acetyltransferase (RWA)
Identifier: 21.2.2.2.1
Parent bin: Cell wall organisation > hemicellulose > xylan > modification and degradation
